# Virion - Ebolavirus, Lyssavirus and Morbillivirus - Mesocricetus auratus (golden hamster)
KEGG pathway maua03265
Organism: Mesocricetus auratus (golden hamster) (Eukaryotes > Animals > Mammals > Rodents)
Derived from the reference map by orthology, which does not show that the pathway is active here.
Class: Genetic Information Processing > Information processing in viruses

[Genes]
Ngfr (101825585): tumor necrosis factor receptor superfamily member 16 [K02583]
101837429: membrane cofactor protein-like [K04007]
Cd46 (101844856): membrane cofactor protein [K04007]
Chrna1 (101833462): nicotinic acetylcholine receptor alpha-1 [K04803]
Ncam2 (101827038): neural cell adhesion molecule 2 isoform X1 [K06491]
Ncam1 (101835231): neural cell adhesion molecule 1 isoform X1 [K06491]
Slamf1 (101832383): signaling lymphocytic activation molecule [K06536]
101825102: CD209 antigen-like protein B isoform X2 [K06563]
101825620: CD209 antigen-like protein C [K06563]
101836572: CD209 antigen-like protein A [K06563]
106022434: CD209 antigen-like protein C isoform X1 [K06563]
106022439: CD209 antigen-like protein E [K06563]
110340038: CD209 antigen-like protein C [K06563]
110343762: CD209 antigen-like protein E [K06563]
110343764: CD209 antigen-like protein C [K06563]
121133987: CD209 antigen-like protein E [K06563]
Nectin4 (101833659): poliovirus receptor-related 4 [K06593]
Asgr1 (101824668): asialoglycoprotein receptor 1 [K10063]
Npc1 (101839696): NPC intracellular cholesterol transporter 1 [K12385]
Fcgr2b (101844813): low affinity immunoglobulin gamma Fc region receptor II-b isoform X2 [K12560]
